L-tryptophan biosynthesis in Massilia eurypsychrophila

Class: Amino-acid biosynthesis. Proteins placed by automatic annotation (unreviewed entries).

Sub-pathway: L-tryptophan from chorismate
Step 1 of 5: anthranilate synthase (EC 4.1.3.27). Genes: trpE (CR105_20210, A0A2G8TAN9)
  chorismate + L-glutamine = anthranilate + pyruvate + L-glutamate + H(+) [RHEA:21732]
Step 2 of 5: anthranilate phosphoribosyltransferase (EC 2.4.2.18). Genes: trpD (CR105_20220, A0A2G8TBS2)
  N-(5-phospho-beta-D-ribosyl)anthranilate + diphosphate = 5-phospho-alpha-D-ribose 1-diphosphate + anthranilate [RHEA:11768]
Step 3 of 5: phosphoribosylanthranilate isomerase (EC 5.3.1.24). Genes: trpF (CR105_18165, A0A2G8TCG0)
  N-(5-phospho-beta-D-ribosyl)anthranilate = 1-(2-carboxyphenylamino)-1-deoxy-D-ribulose 5-phosphate [RHEA:21540]
Step 4 of 5: indole-3-glycerol-phosphate synthase (EC 4.1.1.48). Genes: trpC (CR105_20230, A0A2G8TAQ6)
  1-(2-carboxyphenylamino)-1-deoxy-D-ribulose 5-phosphate + H(+) = (1S,2R)-1-C-(indol-3-yl)glycerol 3-phosphate + CO2 + H2O [RHEA:23476]
Step 5 of 5: tryptophan synthase (EC 4.2.1.20). Genes: trpB (CR105_18170, A0A2G8TCA1), trpA (CR105_18175, A0A2G8TCB2)
  (1S,2R)-1-C-(indol-3-yl)glycerol 3-phosphate + L-serine = D-glyceraldehyde 3-phosphate + L-tryptophan + H2O [RHEA:10532]
